EMBL GEMs Lactobacillus coryniformis subsp coryniformis KCTC 3167 DSM 20001: Carbohydrates and related molecules
Organism: Lactobacillus coryniformis subsp coryniformis KCTC 3167 DSM 20001
15 reactions and 10 genes.
The model file names no subsystems; reactions are grouped by the subsystem or pathway that their identifiers have in BiGG, VMH, KEGG or MetaCyc, so a group may be only a fragment of its pathway.

- L-Arabinose + H+ + Nicotinamide adenine dinucleotide phosphate - reduced ⇌ Nicotinamide adenine dinucleotide phosphate + L Arabinitol in the cytosol. Arabinose reductase (EC 1.1.1.2, 1.1.1.21), encoded by WP_010011431.1.
- H2O + Cellobiose → 2 D-Glucose in the extracellular space. Beta glucosidase  cellobiose (EC 3.2.1.21, 3.2.1.74), encoded by WP_010011111.1.
- H2O + Alpha Methyl D glucoside → D-Glucose + Methanol in the extracellular space. Beta glucosidase  methyl alpha D glucoside (EC 3.2.1.21), encoded by WP_010011111.1.
- H2O + Beta Methylglucoside → D-Glucose + Methanol in the extracellular space. Beta glucosidase (EC 3.2.1.21), encoded by WP_010011111.1.
- D Galactarate → H2O + 5 Dehydro 4 deoxy D glucarate in the cytosol. Galactarate dehydratase (EC 4.2.1.42), encoded by WP_010012142.1.
- 5 Dehydro 4 deoxy D glucarate → Pyruvate + 2 Hydroxy 3 oxopropanoate in the cytosol. 5 dehydro 4 deoxyglucarate aldolase (EC 4.1.2.20), no gene assigned.
- (R)-Glycerate + Nicotinamide adenine dinucleotide ⇌ H+ + Nicotinamide adenine dinucleotide - reduced + 2 Hydroxy 3 oxopropanoate in the cytosol. 2 hydroxy 3 oxopropionate reductase  NAD (EC 1.1.1, 1.1.1.60), encoded by WP_003676972.1.
- D-Glucarate → H2O + 5 Dehydro 4 deoxy D glucarate in the cytosol. Glucarate dehydratase (EC 4.2.1.40), encoded by WP_010012145.1.
- 2 Glyoxylate + H+ → CO2 + 2 Hydroxy 3 oxopropanoate in the cytosol. Glyoxalate carboligase (EC 4.1.1.47), encoded by WP_010012032.1.
- ATP + D Gluconate → 6-Phospho-D-gluconate + ADP + H+ in the cytosol. Gluconokinase (EC 2.7.1.12), encoded by WP_010010494.1.
- ATP + 2-Inosose → ADP + Dihydroxyacetone phosphate + 2 H+ + Malonate semialdehyde in the cytosol. Inositol catabolic reactions  lumped, no gene assigned.
- 2-Methylcitrate ⇌ Methylisocitrate in the cytosol. Methyl cis aconitase, no gene assigned.
- 2 H2O + Dextrin → 2 D-Glucose in the cytosol. Maltodextrin glucosidase  dextrin, encoded by WP_010009190.1.
- Beta D glucose 6 phosphate ⇌ Beta D Glucose 1 phosphate in the cytosol. B phosphoglucomutase (EC 5.4.2.6), encoded by WP_003677353.1.
- H2O + Salicin 6-phosphate → D-Glucose 6-phosphate + 2 Hydroxymethyl phenol in the cytosol. Salicin 6 phosphate glucohydrolase (EC 3.2.1.86), encoded by WP_010011776.1.